Glycolysis in Sphingomonas changnyeongensis

Class: Carbohydrate degradation. Proteins placed by automatic annotation (unreviewed entries).

Sub-pathway: D-glyceraldehyde 3-phosphate and glycerone phosphate from D-glucose
Step 2 of 4: glucose-6-phosphate isomerase (EC 5.3.1.9). Genes: pgi (GVO57_09825, A0A7Z2NX45)
  alpha-D-glucose 6-phosphate = beta-D-fructose 6-phosphate [RHEA:11816]

Sub-pathway: D-glyceraldehyde 3-phosphate from glycerone phosphate
Step 1 of 1: triose-phosphate isomerase (EC 5.3.1.1). Genes: tpiA (GVO57_11310, A0A7Z2NWU5)
  D-glyceraldehyde 3-phosphate = dihydroxyacetone phosphate [RHEA:18585]

Sub-pathway: pyruvate from D-glyceraldehyde 3-phosphate
Step 2 of 5: phosphoglycerate kinase (EC 2.7.2.3). Genes: pgk (GVO57_06970, A0A7Z2NVK6)
  (2R)-3-phosphoglycerate + ATP = (2R)-3-phospho-glyceroyl phosphate + ADP [RHEA:14801]
Step 3 of 5: phosphoglycerate mutase (2,3-diphosphoglycerate-dependent) (EC 5.4.2.11); phosphoglycerate mutase (2,3-diphosphoglycerate-independent) (EC 5.4.2.12). Genes: gpmA (GVO57_05430, A0A7Z2NV76)
  (2R)-2-phosphoglycerate = (2R)-3-phosphoglycerate [RHEA:15901]
Step 4 of 5: phosphopyruvate hydratase (EC 4.2.1.11). Genes: eno (GVO57_09615, A0A7Z2NX84)
  (2R)-2-phosphoglycerate = phosphoenolpyruvate + H2O [RHEA:10164]
Step 5 of 5: pyruvate kinase (EC 2.7.1.40). Genes: pyk (GVO57_03135, A0A7Z2NUF1)
  pyruvate + ATP = phosphoenolpyruvate + ADP + H(+) [RHEA:18157]
